Pathway: Styrene degradation - Dermacoccus sp. PAMC28757
KEGG pathway derm00643
Organism: Dermacoccus sp. PAMC28757 (Prokaryotes > Bacteria > Actinomycetota > Dermacoccus)
The steps and any description are KEGG's general ones. This genome's genes are matched to them by orthology.
Class: Metabolism > Xenobiotics biodegradation and metabolism

Reactions
* Acrylamide => Acrylic acid. Acrylic acid + Ammonia <=> Acrylamide + H2O (R05551, EC 3.5.1.4). Catalysed by amidase: H7F30_02415.
* 2-Phenylacetamide => Phenylacetic acid. 2-Phenylacetamide + H2O <=> Phenylacetic acid + Ammonia (R02540, EC 3.5.1.4). Catalysed by amidase: H7F30_02415.
